XMP biosynthesis via salvage pathway in Eremococcus coleocola ACS-139-V-Col8

Class: Purine metabolism. Proteins placed by automatic annotation (unreviewed entries).

Sub-pathway: XMP from xanthine
Step 1 of 1: xanthine phosphoribosyltransferase (EC 2.4.2.22). Genes: xpt (HMPREF9257_1021, E4KM37)
  XMP + diphosphate = xanthine + 5-phospho-alpha-D-ribose 1-diphosphate [RHEA:10800]
